Organism: Aspergillus sydowii CBS 593.65. Proteins placed by automatic annotation (unreviewed entries).

Sub-pathway: L-leucine from 3-methyl-2-oxobutanoate
Step 2 of 4: 3-isopropylmalate dehydratase (EC 4.2.1.33). Genes: ASPSYDRAFT_68345 (A0A1L9TGD5)
  (2R,3S)-3-isopropylmalate = (2S)-2-isopropylmalate [RHEA:32287]
Step 3 of 4: 3-isopropylmalate dehydrogenase (EC 1.1.1.85). Genes: ASPSYDRAFT_42813 (A0A1L9TNI3), ASPSYDRAFT_267294 (A0A1L9TWQ5), ASPSYDRAFT_54163 (A0A1L9TZ93)
  (2R,3S)-3-isopropylmalate + NAD(+) = 4-methyl-2-oxopentanoate + CO2 + NADH [RHEA:32271]

Pathway: L-leucine biosynthesis (amino-acid biosynthesis) in Aspergillus sydowii CBS 593.65.
